Organism: Daucus carota
Source: MapMan bin assignment (PLAZA 5.0)

Genes assigned to this bin (10):
DCAR_003367, DCAR_005931, DCAR_007420, DCAR_008350, DCAR_018929, DCAR_024857, DCAR_027314, DCAR_027566, DCAR_029385, DCAR_030741

MapMan bin: Protein modification > phosphorylation > protein serine/threonine phosphatase superfamily > PPP Fe-Zn-dependent phosphatase families > PP1-class phosphatase
Identifier: 18.4.25.1.1
Parent bin: Protein modification > phosphorylation > protein serine/threonine phosphatase superfamily > PPP Fe-Zn-dependent phosphatase families
